CoA synthesis in Eggerthella lenta CC75D52
Subsystem of AGORA2 Eggerthella lenta CC75D52, a genome-scale metabolic model of Eggerthella lenta CC75D52, version 2.01. It holds 11 reactions and 24 genes.

1. acyl-carrier protein synthase, EC 2.7.8.7
   apoprotein + Coenzyme A => acyl carrier protein + proton + adenosine 3,5-bismonophosphate(4-)  (cytosol)
   Genes: (Eggerthella_lenta_CC75D52.CDS.1528_CDS or Eggerthella_lenta_CC75D52.CDS.1528) or (Eggerthella_lenta_CC75D52.CDS.715_CDS or Eggerthella_lenta_CC75D52.CDS.715)

2. 2 dehydropantoate formaldehyde lyase 3 methyl 2 oxobutanoate forming
   2-Dehydropantoate <=> 3-methyl-2-oxobutanoate + formaldehyde  (cytosol)
   Genes: Eggerthella_lenta_CC75D52.CDS.1473 or Eggerthella_lenta_CC75D52.CDS.1473_CDS

3. 3-methyl-2-oxobutanoate hydroxymethyltransferase, EC 2.1.2.11
   3-methyl-2-oxobutanoate + Water + 5,10-Methylenetetrahydrofolate => 2-Dehydropantoate + 5,6,7,8-Tetrahydrofolate  (cytosol)
   Genes: (Eggerthella_lenta_CC75D52.CDS.133_CDS or Eggerthella_lenta_CC75D52.CDS.133) or (Eggerthella_lenta_CC75D52.CDS.1473 or Eggerthella_lenta_CC75D52.CDS.1473_CDS)

4. 2 dehydropantoate 2 reductase, EC 1.1.1.169
   2-Dehydropantoate + proton + Nicotinamide adenine dinucleotide phosphate - reduced <=> Nicotinamide adenine dinucleotide phosphate + (R)-Pantoate  (cytosol)
   Genes: Eggerthella_lenta_CC75D52.CDS.3038_CDS or Eggerthella_lenta_CC75D52.CDS.2356_CDS or Eggerthella_lenta_CC75D52.CDS.3038 or Eggerthella_lenta_CC75D52.CDS.2356

5. pantothenate synthase, EC 6.3.2.1
   beta-alanine + ATP + (R)-Pantoate => AMP + proton + (R)-Pantothenate + Diphosphate  (cytosol)
   Genes: Eggerthella_lenta_CC75D52.CDS.132 or Eggerthella_lenta_CC75D52.CDS.132_CDS

6. Pantothenate Kinase, EC 2.7.1.33
   ATP + (R)-Pantothenate => D-4-Phosphopantothenate + ADP + proton  (cytosol)
   Genes: Eggerthella_lenta_CC75D52.CDS.1875_CDS or Eggerthella_lenta_CC75D52.CDS.1077 or Eggerthella_lenta_CC75D52.CDS.1875 or Eggerthella_lenta_CC75D52.CDS.1077_CDS

7. Phosphopantothenate-Cysteine Ligase, EC 6.3.2.-, 6.3.2.5
   D-4-Phosphopantothenate + ATP + L-cysteine => N-((R)-4-Phosphopantothenoyl)-L-cysteine + AMP + proton + Diphosphate  (cytosol)
   Genes: Eggerthella_lenta_CC75D52.CDS.858 or Eggerthella_lenta_CC75D52.CDS.858_CDS

8. Phosphopantothenoylcysteine Decarboxylase, EC 4.1.1.36
   N-((R)-4-Phosphopantothenoyl)-L-cysteine + proton => Carbon dioxide + Pantetheine 4-phosphate  (cytosol)
   Genes: (Eggerthella_lenta_CC75D52.CDS.858 or Eggerthella_lenta_CC75D52.CDS.858_CDS) and (Eggerthella_lenta_CC75D52.CDS.858_CDS or Eggerthella_lenta_CC75D52.CDS.858)

9. Phosphopantetheine Adenylyltransferase (Ec 2.7.7.3)
   ATP + proton + Pantetheine 4-phosphate => Dephospho-CoA + Diphosphate  (cytosol)
   Genes: Eggerthella_lenta_CC75D52.CDS.665_CDS or Eggerthella_lenta_CC75D52.CDS.665

10. Dephospho Coenzyme A Kinase, EC 2.7.1.24
   ATP + Dephospho-CoA => ADP + Coenzyme A + proton  (cytosol)
   Genes: Eggerthella_lenta_CC75D52.CDS.73 or Eggerthella_lenta_CC75D52.CDS.73_CDS

11. (R)-4-Phosphopantothenate:L-Cysteine Ligase Ec:6.3.2.5
   D-4-Phosphopantothenate + CTP + L-cysteine => N-((R)-4-Phosphopantothenoyl)-L-cysteine + CMP + proton + Diphosphate  (cytosol)
   Genes: Eggerthella_lenta_CC75D52.CDS.858_CDS or Eggerthella_lenta_CC75D52.CDS.858

Genes: Eggerthella_lenta_CC75D52.CDS.1473, Eggerthella_lenta_CC75D52.CDS.1473_CDS, Eggerthella_lenta_CC75D52.CDS.1528_CDS, Eggerthella_lenta_CC75D52.CDS.1528, Eggerthella_lenta_CC75D52.CDS.715_CDS, Eggerthella_lenta_CC75D52.CDS.715, Eggerthella_lenta_CC75D52.CDS.73, Eggerthella_lenta_CC75D52.CDS.73_CDS, Eggerthella_lenta_CC75D52.CDS.3038_CDS, Eggerthella_lenta_CC75D52.CDS.2356_CDS, Eggerthella_lenta_CC75D52.CDS.3038, Eggerthella_lenta_CC75D52.CDS.2356, Eggerthella_lenta_CC75D52.CDS.133_CDS, Eggerthella_lenta_CC75D52.CDS.133, Eggerthella_lenta_CC75D52.CDS.132, Eggerthella_lenta_CC75D52.CDS.132_CDS, Eggerthella_lenta_CC75D52.CDS.1875_CDS, Eggerthella_lenta_CC75D52.CDS.1077, Eggerthella_lenta_CC75D52.CDS.1875, Eggerthella_lenta_CC75D52.CDS.1077_CDS, Eggerthella_lenta_CC75D52.CDS.858, Eggerthella_lenta_CC75D52.CDS.858_CDS, Eggerthella_lenta_CC75D52.CDS.665_CDS, Eggerthella_lenta_CC75D52.CDS.665